Organism: Erwinia psidii. Proteins placed by automatic annotation (unreviewed entries).

Sub-pathway: pyridoxal 5'-phosphate from pyridoxal
Step 1 of 1: pyridoxal kinase (EC 2.7.1.35). Genes: pdxY (EB241_04725, A0A3N6TUY8)
  pyridoxal + ATP = pyridoxal 5'-phosphate + ADP + H(+) [RHEA:10224]

Sub-pathway: pyridoxal 5'-phosphate from pyridoxine 5'-phosphate
Step 1 of 1: pyridoxal 5'-phosphate synthase (EC 1.4.3.5). Genes: pdxH (EB241_04735, A0A3N6S0P1)
  pyridoxine 5'-phosphate + O2 = pyridoxal 5'-phosphate + H2O2 [RHEA:15149]
  pyridoxamine 5'-phosphate + O2 + H2O = pyridoxal 5'-phosphate + H2O2 + NH4(+) [RHEA:15817]

Pathway: pyridoxal 5'-phosphate salvage (cofactor metabolism) in Erwinia psidii.
